MapMan bin: Protein biosynthesis > mRNA quality control > NGD No-Go Decay > Ribosome-associated Quality Control (RQC) complex
Species: Zea mays
Database: MapMan bin assignment (PLAZA 5.0)
Identifier: 17.3.3.2
Parent bin: Protein biosynthesis > mRNA quality control > NGD No-Go Decay
Child terms with annotated genes: Protein biosynthesis > mRNA quality control > NGD No-Go Decay > Ribosome-associated Quality Control (RQC) complex > E3 ubiquitin ligase component LTN1 (1); Protein biosynthesis > mRNA quality control > NGD No-Go Decay > Ribosome-associated Quality Control (RQC) complex > component RQC1 (1); Protein biosynthesis > mRNA quality control > NGD No-Go Decay > Ribosome-associated Quality Control (RQC) complex > component RQC2 (1)

Protein biosynthesis > mRNA quality control > NGD No-Go Decay > Ribosome-associated Quality Control (RQC) complex > E3 ubiquitin ligase component LTN1 (1):
LOC103647118

Protein biosynthesis > mRNA quality control > NGD No-Go Decay > Ribosome-associated Quality Control (RQC) complex > component RQC1 (1):
LOC100280382

Protein biosynthesis > mRNA quality control > NGD No-Go Decay > Ribosome-associated Quality Control (RQC) complex > component RQC2 (1):
LOC103650540
